Organism: Musa acuminata
Source: MapMan bin assignment (PLAZA 5.0)

Genes assigned to this bin (44):
Ma02_g22110, Ma08_g21890, Ma06_g05730, Ma11_g00220, Ma09_g19280, Ma03_g13840, Ma11_g00230, Ma01_g08010, Ma06_g28540, Ma09_g23280, Ma10_g24630, Ma06_g23410, Ma06_g14940, Ma03_g13610, Ma05_g08870, Ma04_g23910, Ma03_g20270, Ma09_g06230, Ma05_g17760, Ma01_g05110, Ma07_g04700, Ma08_g11520, Ma09_g04460, Ma04_g16660, Ma08_g24370,
Ma03_g23920, Ma11_g03370, Ma04_g35620, Ma04_g31310, Ma04_g05940, Ma11_g16280, Ma01_g18330, Ma02_g13760, Ma05_g26700, Ma08_g26900, Ma07_g04930, Ma01_g19900, Ma09_g13790, Ma08_g07490, Ma03_g05810, Ma02_g00860, Ma05_g22330, Ma10_g22970, Ma08_g03990

MapMan bin: RNA biosynthesis > transcriptional regulation > transcription factor (Trihelix)
Identifier: 15.5.20
Parent bin: RNA biosynthesis > transcriptional regulation
